cokagem C.okamuranus carotenoid curated: chorismate biosynthesis from 3-dehydroquinate
Organism: Cladosiphon okamuranus
6 reactions and 7 genes.

- 3-dehydroquinate <-> H2O + 3-dehydroshikimate in the cytosol. 3-dehydroquinate dehydratase, encoded by (g7970.t1) or (g5866.t1) or (g9215.t1).
- 3-dehydroshikimate + NADPH + H+ -> shikimate + NADP+ in the cytosol. shikimate dehydrogenase, encoded by g9215.t1.
- shikimate + NAD(P)+ -> NAD(P)H + H+ + 3-dehydroshikimate in the cytosol. shikimate 3-dehydrogenase (NADP+), encoded by g9215.t1.
- ATP + shikimate <-> ADP + H+ + shikimate 3-phosphate in the cytosol. shikimate kinase, encoded by (g13386.t1) or (g9227.t1) or (g9215.t1).
- shikimate 3-phosphate + phosphoenolpyruvate <-> 5-enolpyruvoyl-shikimate 3-phosphate + phosphate in the cytosol. 3-phosphoshikimate-1-carboxyvinyltransferase, encoded by (g9215.t1) or (g8336.t1).
- 5-enolpyruvoyl-shikimate 3-phosphate -> chorismate + phosphate in the cytosol. chorismate synthase, encoded by g10638.t1.

Genes: g9215.t1, g8336.t1, g7970.t1, g5866.t1, g10638.t1, g13386.t1, g9227.t1